Protein homeostasis > ubiquitin-proteasome system > ubiquitin-fold protein deconjugation > ubiquitin deconjugation > UCH deubiquitinase activities > deubiquitinase (UCH1/2)
Saccharum spontaneum, MapMan bin assignment (PLAZA 5.0)

Identifier: 19.2.3.1.3.1
Parent bin: Protein homeostasis > ubiquitin-proteasome system > ubiquitin-fold protein deconjugation > ubiquitin deconjugation > UCH deubiquitinase activities

Genes assigned to this bin (11):
Sspon.04G0000290-1A Sspon.04G0000290-1P Sspon.04G0000290-2B Sspon.04G0000290-3C Sspon.04G0000290-4D Sspon.06G0004550-1A Sspon.06G0004550-1T Sspon.06G0004550-2B Sspon.06G0004550-3D Sspon.06G0004570-1A Sspon.06G0004570-2C
